# Peptidoglycan biosynthesis - Pseudomonas marincola
KEGG pathway pmao00550
Organism: Pseudomonas marincola (Prokaryotes > Bacteria > other Gammaproteobacteria > Pseudomonas)
Genes are placed on KEGG's reference pathway by orthology. The organism may not use every step.
Only part of this genome's gene assignments is listed here.
Class: Metabolism > Glycan biosynthesis and metabolism

## Reactions
- UDP-N-acetyl-alpha-D-glucosamine => UDP-N-acetyl-3-(1-carboxyvinyl)-D-glucosamine. Phosphoenolpyruvate + UDP-N-acetyl-alpha-D-glucosamine <=> UDP-N-acetyl-3-(1-carboxyvinyl)-D-glucosamine + Orthophosphate (R00660, EC 2.5.1.7). Catalysed by UDP-N-acetylglucosamine 1-carboxyvinyltransferase: murA (PMYSY11_3703).
- UDP-N-acetyl-3-(1-carboxyvinyl)-D-glucosamine => UDP-N-acetylmuramate. UDP-N-acetylmuramate + NAD+ <=> UDP-N-acetyl-3-(1-carboxyvinyl)-D-glucosamine + NADH + H+ (R03191, EC 1.3.1.98). Catalysed by UDP-N-acetylmuramate dehydrogenase: murB (PMYSY11_2760).
- UDP-N-acetylmuramate => UDP-N-acetylmuramoyl-L-alanine. ATP + UDP-N-acetylmuramate + L-Alanine <=> ADP + Orthophosphate + UDP-N-acetylmuramoyl-L-alanine (R03193, EC 6.3.2.8). Catalysed by UDP-N-acetylmuramate--alanine ligase: murC (PMYSY11_1119).
- UDP-N-acetylmuramoyl-L-alanine => UDP-N-acetylmuramoyl-L-alanyl-D-glutamate. ATP + UDP-N-acetylmuramoyl-L-alanine + D-Glutamate <=> ADP + Orthophosphate + UDP-N-acetylmuramoyl-L-alanyl-D-glutamate (R02783, EC 6.3.2.9). Catalysed by UDP-N-acetylmuramoylalanine--D-glutamate ligase: murD (PMYSY11_1116).
- UDP-N-acetylmuramoyl-L-alanyl-gamma-D-glutamyl-L-lysine + D-Alanyl-D-alanine => UDPMurNAc(oyl-L-Ala-D-gamma-Glu-L-Lys-D-Ala-D-Ala). ATP + UDP-N-acetylmuramoyl-L-alanyl-gamma-D-glutamyl-L-lysine + D-Alanyl-D-alanine <=> ADP + Orthophosphate + UDPMurNAc(oyl-L-Ala-D-gamma-Glu-L-Lys-D-Ala-D-Ala) (R04573, EC 6.3.2.10). Catalysed by UDP-N-acetylmuramoyl-tripeptide--D-alanyl-D-alanine ligase: murF (PMYSY11_1114).
- UDPMurNAc(oyl-L-Ala-D-gamma-Glu-L-Lys-D-Ala-D-Ala) + di-trans,poly-cis-Undecaprenyl phosphate => MurAc(oyl-L-Ala-D-gamma-Glu-L-Lys-D-Ala-D-Ala)-diphospho-undecaprenol. UDPMurNAc(oyl-L-Ala-D-gamma-Glu-L-Lys-D-Ala-D-Ala) + di-trans,poly-cis-Undecaprenyl phosphate <=> UMP + MurAc(oyl-L-Ala-D-gamma-Glu-L-Lys-D-Ala-D-Ala)-diphospho-undecaprenol (R05629, EC 2.7.8.13). Catalysed by phospho-N-acetylmuramoyl-pentapeptide-transferase: mraY (PMYSY11_1115).
- MurAc(oyl-L-Ala-D-gamma-Glu-L-Lys-D-Ala-D-Ala)-diphospho-undecaprenol => Undecaprenyl-diphospho-N-acetylmuramoyl-(N-acetylglucosamine)-L-alanyl-gamma-D-glutamyl-L-lysyl-D-alanyl-D-alanine. MurAc(oyl-L-Ala-D-gamma-Glu-L-Lys-D-Ala-D-Ala)-diphospho-undecaprenol + UDP-N-acetyl-alpha-D-glucosamine <=> Undecaprenyl-diphospho-N-acetylmuramoyl-(N-acetylglucosamine)-L-alanyl-gamma-D-glutamyl-L-lysyl-D-alanyl-D-alanine + UDP (R05662, EC 2.4.1.227). Catalysed by UDP-N-acetylglucosamine--N-acetylmuramyl-(pentapeptide) pyrophosphoryl-undecaprenol N-acetylglucosamine transferase: murG (PMYSY11_1118).
- UDP-N-acetylmuramoyl-L-alanyl-D-glutamate => UDP-N-acetylmuramoyl-L-alanyl-gamma-D-glutamyl-meso-2,6-diaminopimelate. ATP + UDP-N-acetylmuramoyl-L-alanyl-D-glutamate + meso-2,6-Diaminoheptanedioate <=> ADP + Orthophosphate + UDP-N-acetylmuramoyl-L-alanyl-gamma-D-glutamyl-meso-2,6-diaminopimelate (R02788, EC 6.3.2.13). Catalysed by UDP-N-acetylmuramoyl-L-alanyl-D-glutamate--2,6-diaminopimelate ligase: murE (PMYSY11_1113).
- UDP-N-acetylmuramoyl-L-alanyl-gamma-D-glutamyl-meso-2,6-diaminopimelate + D-Alanyl-D-alanine => UDP-N-acetylmuramoyl-L-alanyl-D-glutamyl-6-carboxy-L-lysyl-D-alanyl-D-alanine. ATP + UDP-N-acetylmuramoyl-L-alanyl-gamma-D-glutamyl-meso-2,6-diaminopimelate + D-Alanyl-D-alanine <=> ADP + Orthophosphate + UDP-N-acetylmuramoyl-L-alanyl-D-glutamyl-6-carboxy-L-lysyl-D-alanyl-D-alanine (R04617, EC 6.3.2.10). Catalysed by UDP-N-acetylmuramoyl-tripeptide--D-alanyl-D-alanine ligase: murF.
- UDP-N-acetylmuramoyl-L-alanyl-D-glutamyl-6-carboxy-L-lysyl-D-alanyl-D-alanine + di-trans,poly-cis-Undecaprenyl phosphate => Undecaprenyl-diphospho-N-acetylmuramoyl-L-alanyl-D-glutamyl-meso-2,6-diaminopimeloyl-D-alanyl-D-alanine. UDP-N-acetylmuramoyl-L-alanyl-D-glutamyl-6-carboxy-L-lysyl-D-alanyl-D-alanine + di-trans,poly-cis-Undecaprenyl phosphate <=> UMP + Undecaprenyl-diphospho-N-acetylmuramoyl-L-alanyl-D-glutamyl-meso-2,6-diaminopimeloyl-D-alanyl-D-alanine (R05630, EC 2.7.8.13). Catalysed by phospho-N-acetylmuramoyl-pentapeptide-transferase: mraY.
- Undecaprenyl-diphospho-N-acetylmuramoyl-L-alanyl-D-glutamyl-meso-2,6-diaminopimeloyl-D-alanyl-D-alanine => Undecaprenyl-diphospho-N-acetylmuramoyl-(N-acetylglucosamine)-L-alanyl-D-glutamyl-meso-2,6-diaminopimeloyl-D-alanyl-D-alanine. Undecaprenyl-diphospho-N-acetylmuramoyl-L-alanyl-D-glutamyl-meso-2,6-diaminopimeloyl-D-alanyl-D-alanine + UDP-N-acetyl-alpha-D-glucosamine <=> Undecaprenyl-diphospho-N-acetylmuramoyl-(N-acetylglucosamine)-L-alanyl-D-glutamyl-meso-2,6-diaminopimeloyl-D-alanyl-D-alanine + UDP (R05032, EC 2.4.1.227). Catalysed by UDP-N-acetylglucosamine--N-acetylmuramyl-(pentapeptide) pyrophosphoryl-undecaprenol N-acetylglucosamine transferase: murG.
- UDP-N-acetyl-3-(1-carboxyvinyl)-D-glucosamine => UDP-N-acetylmuramate. UDP-N-acetylmuramate + NADP+ <=> UDP-N-acetyl-3-(1-carboxyvinyl)-D-glucosamine + NADPH + H+ (R03192, EC 1.3.1.98). Catalysed by UDP-N-acetylmuramate dehydrogenase: murB.
- D-Alanine <=> D-Alanyl-D-alanine. ATP + 2 D-Alanine <=> ADP + Orthophosphate + D-Alanyl-D-alanine (R01150, EC 6.3.2.4). Catalysed by D-alanine-D-alanine ligase: ddlB (PMYSY11_1120).
- trans,trans-Farnesyl diphosphate => di-trans,poly-cis-Undecaprenyl diphosphate. trans,trans-Farnesyl diphosphate + 8 Isopentenyl diphosphate <=> di-trans,poly-cis-Undecaprenyl diphosphate + 8 Diphosphate (R06447, EC 2.5.1.31). Catalysed by undecaprenyl diphosphate synthase: ispU (PMYSY11_3267).
- di-trans,poly-cis-Undecaprenyl diphosphate => di-trans,poly-cis-Undecaprenyl phosphate. di-trans,poly-cis-Undecaprenyl diphosphate + H2O <=> di-trans,poly-cis-Undecaprenyl phosphate + Orthophosphate (R05627, EC 3.6.1.27). Catalysed by undecaprenyl-diphosphatase: uppP (PMYSY11_2280).

## Other genes on the map
- ftsI (PMYSY11_1112): peptidoglycan DD-transpeptidase FtsI [K03587; EC 3.4.16.4]
- ftsW (PMYSY11_1117): putative lipid II flippase FtsW [K03588; EC 2.4.99.28]
- mtgA (PMYSY11_0430): Biosynthetic peptidoglycan transglycosylase [K03814; EC 2.4.99.28]
- mrcB (PMYSY11_3604): Penicillin-insensitive transglycosylase / Penicillin-sensitive transpeptidase [K05365; EC 2.4.99.28, 3.4.16.4]
- mrcA (PMYSY11_4124): peptidoglycan glycosyltransferase/peptidoglycan DD-transpeptidase MrcA [K05366; EC 2.4.99.28, 3.4.16.4]
- pbpC (PMYSY11_0499): peptidoglycan glycosyltransferase PbpC [K05367; EC 2.4.99.28]
- mrdA (PMYSY11_3537): peptidoglycan DD-transpeptidase MrdA [K05515; EC 3.4.16.4]
- mrdB (PMYSY11_3536): SEDS family protein MrdB [K05837; EC 2.4.99.28]
- dacC (PMYSY11_3533): D-alanyl-D-alanine carboxypeptidase DacC [K07258; EC 3.4.16.4]
- PMYSY11_2879: D-alanyl-D-alanine carboxypeptidase [K07259; EC 3.4.16.4, 3.4.21.-]
